3-deoxy-D-manno-octulosonate biosynthesis in Candidatus Criblamydia sequanensis CRIB-18

Class: Carbohydrate biosynthesis. Proteins placed by automatic annotation (unreviewed entries).

Sub-pathway: 3-deoxy-D-manno-octulosonate from D-ribulose 5-phosphate
Step 2 of 3: 3-deoxy-8-phosphooctulonate synthase (EC 2.5.1.55). Genes: kdsA (CSEC_0171, A0A090CZT5)
  D-arabinose 5-phosphate + phosphoenolpyruvate + H2O = 3-deoxy-alpha-D-manno-2-octulosonate-8-phosphate + phosphate [RHEA:14053]
